Pyruvate metabolism - Sulfitobacter donghicola
KEGG pathway sdo00620
Organism: Sulfitobacter donghicola (Prokaryotes > Bacteria > Alphaproteobacteria > Sulfitobacter)
Projected from a reference pathway through KEGG orthologs, so not all of it need apply to this organism.
Class: Metabolism > Carbohydrate metabolism

## Pyruvate oxidation, pyruvate => acetyl-CoA (module M00307, complete in this genome)
Step 1: Pyruvate + Thiamin diphosphate => 2-(alpha-Hydroxyethyl)thiamine diphosphate. Pyruvate + Thiamin diphosphate <=> 2-(alpha-Hydroxyethyl)thiamine diphosphate + CO2 (R00014, EC 1.2.4.1). Catalysed by pyruvate dehydrogenase E1 component subunit alpha: pdhA (SD1155_07745); pyruvate dehydrogenase E1 component subunit beta: SD1155_07750.
Step 2: 2-(alpha-Hydroxyethyl)thiamine diphosphate + Enzyme N6-(lipoyl)lysine <=> [Dihydrolipoyllysine-residue acetyltransferase] S-acetyldihydrolipoyllysine + Thiamin diphosphate (R03270, EC 1.2.4.1). Catalysed by pyruvate dehydrogenase E1 component subunit alpha: pdhA; pyruvate dehydrogenase E1 component subunit beta: SD1155_07750.
Step 3: [Dihydrolipoyllysine-residue acetyltransferase] S-acetyldihydrolipoyllysine <=> Acetyl-CoA + Enzyme N6-(dihydrolipoyl)lysine. Acetyl-CoA + Enzyme N6-(dihydrolipoyl)lysine <=> CoA + [Dihydrolipoyllysine-residue acetyltransferase] S-acetyldihydrolipoyllysine (R02569, EC 2.3.1.12). Catalysed by pyruvate dehydrogenase E2 component (dihydrolipoyllysine-residue acetyltransferase): SD1155_02145, SD1155_07755.
* Alternative to steps 1-3: Pyruvate => Acetyl-CoA. Pyruvate + CoA + NAD+ <=> Acetyl-CoA + CO2 + NADH + H+ (R00209, EC 1.2.1.104). Catalysed by pyruvate dehydrogenase E1 component subunit alpha: pdhA; pyruvate dehydrogenase E1 component subunit beta: SD1155_07750; dihydrolipoyl dehydrogenase: lpdA (SD1155_07760), lpdA (SD1155_02160), lpdA (SD1155_09660); pyruvate dehydrogenase E2 component (dihydrolipoyllysine-residue acetyltransferase): SD1155_02145, SD1155_07755. Alternatively: 2 Reduced ferredoxin + Acetyl-CoA + CO2 + 2 H+ <=> 2 Oxidized ferredoxin + Pyruvate + CoA (R01196, EC 1.2.7.11). Catalysed by 2-oxoglutarate/2-oxoacid ferredoxin oxidoreductase subunit alpha: SD1155_08610; 2-oxoglutarate/2-oxoacid ferredoxin oxidoreductase subunit beta: SD1155_08615.
Step 4: Enzyme N6-(dihydrolipoyl)lysine <=> Enzyme N6-(lipoyl)lysine. Enzyme N6-(dihydrolipoyl)lysine + NAD+ <=> Enzyme N6-(lipoyl)lysine + NADH + H+ (R07618, EC 1.8.1.4). Catalysed by dihydrolipoyl dehydrogenase: lpdA.

## Phosphate acetyltransferase-acetate kinase pathway, acetyl-CoA => acetate (module M00579, complete in this genome)
Step 1: Acetyl-CoA <=> Acetyl phosphate. Acetyl-CoA + Orthophosphate <=> CoA + Acetyl phosphate (R00230, EC 2.3.1.8). Catalysed by phosphate acetyltransferase: pta (SD1155_05715).
Step 2: Acetyl phosphate <=> Acetate. ATP + Acetate <=> ADP + Acetyl phosphate (R00315, EC 2.7.2.1). Catalysed by acetate kinase: SD1155_10565.

## Further reactions
* Pyruvate <=> Phosphoenolpyruvate. ATP + Pyruvate + Orthophosphate <=> AMP + Phosphoenolpyruvate + Diphosphate (R00206, EC 2.7.9.1). Catalysed by pyruvate, orthophosphate dikinase: SD1155_02850.
* Oxaloacetate <=> (S)-Malate. (S)-Malate + NAD+ <=> Oxaloacetate + NADH + H+ (R00342, EC 1.1.1.37). Catalysed by malate dehydrogenase: mdh (SD1155_06240).
* Phosphoenolpyruvate => Pyruvate. ATP + Pyruvate <=> ADP + Phosphoenolpyruvate (R00200, EC 2.7.1.40). Catalysed by pyruvate kinase: pyk (SD1155_10500).
* Pyruvate => Acetyl phosphate. Pyruvate + Orthophosphate + Oxygen <=> Acetyl phosphate + Hydrogen peroxide + CO2 (R00207, EC 1.2.3.3). Catalysed by pyruvate oxidase: SD1155_02465.
* Acetyl phosphate => Acetate. Acetyl phosphate + H2O <=> Acetate + Orthophosphate (R00317, EC 3.6.1.7). Catalysed by acylphosphatase: SD1155_09165.
* Acetyl-CoA + Formate <=> Pyruvate. Acetyl-CoA + Formate <=> CoA + Pyruvate (R00212, EC 2.3.1.54). Catalysed by formate C-acetyltransferase: SD1155_03495.
* Acetate <=> Acetyl adenylate. ATP + Acetate <=> Diphosphate + Acetyl adenylate (R00316, EC 6.2.1.1). Catalysed by acetyl-CoA synthetase: SD1155_10695, SD1155_02855.
* Acetyl adenylate <=> Acetyl-CoA. Acetyl adenylate + CoA <=> AMP + Acetyl-CoA (R00236, EC 6.2.1.1). Catalysed by acetyl-CoA synthetase: SD1155_10695, SD1155_02855.
* Acetyl-CoA => Acetoacetyl-CoA. 2 Acetyl-CoA <=> CoA + Acetoacetyl-CoA (R00238, EC 2.3.1.9). Catalysed by acetyl-CoA C-acetyltransferase: SD1155_04510.
* (S)-Malate <=> Pyruvate. (S)-Malate + NAD+ <=> Pyruvate + CO2 + NADH + H+ (R00214, EC 1.1.1.38). Catalysed by malate dehydrogenase (oxaloacetate-decarboxylating): SD1155_10520.
* Pyruvate => Oxaloacetate. ATP + Pyruvate + HCO3- <=> ADP + Orthophosphate + Oxaloacetate (R00344, EC 6.4.1.1). Catalysed by pyruvate carboxylase: SD1155_07850.
* Acetyl-CoA => Malonyl-CoA. ATP + Acetyl-CoA + HCO3- <=> ADP + Orthophosphate + Malonyl-CoA (R00742, EC 6.4.1.2). Catalysed by acetyl-CoA carboxylase, biotin carboxylase subunit: accC (SD1155_09700), SD1155_10090; acetyl-CoA carboxylase carboxyl transferase subunit alpha: SD1155_10510; acetyl-CoA carboxylase carboxyl transferase subunit beta: SD1155_10515; acetyl-CoA carboxylase biotin carboxyl carrier protein: accB (SD1155_09705), SD1155_10095.
* Acetyl-CoA => alpha-Isopropylmalate. alpha-Isopropylmalate + CoA <=> Acetyl-CoA + 3-Methyl-2-oxobutanoic acid + H2O (R01213, EC 2.3.3.13). Catalysed by 2-isopropylmalate synthase: SD1155_11965.
* (R)-Lactate <=> Pyruvate. (R)-Lactate + NAD+ <=> Pyruvate + NADH + H+ (R00704, EC 1.1.1.28). Catalysed by D-lactate dehydrogenase: SD1155_02350, SD1155_02575.
* Oxaloacetate <=> Phosphoenolpyruvate. ATP + Oxaloacetate <=> ADP + Phosphoenolpyruvate + CO2 (R00341, EC 4.1.1.49). Catalysed by phosphoenolpyruvate carboxykinase (ATP): pckA (SD1155_10945).
* Phosphoenolpyruvate => Pyruvate. Nucleoside triphosphate + Pyruvate <=> NDP + Phosphoenolpyruvate (R02320, EC 2.7.1.40). Catalysed by pyruvate kinase: pyk.
* (S)-Malate <=> Fumarate. (S)-Malate <=> Fumarate + H2O (R01082, EC 4.2.1.2). Catalysed by fumarate hydratase, class II: fumC (SD1155_11125).
* (S)-Malate <=> Oxaloacetate. (S)-Malate + FAD <=> Oxaloacetate + FADH2 (R01257, EC 1.1.5.4). Catalysed by malate dehydrogenase (quinone): mqo (SD1155_01535), mqo (SD1155_02840).
* (S)-Lactate <=> Pyruvate. (S)-Lactate + NAD+ <=> Pyruvate + NADH + H+ (R00703, EC 1.1.1.27). Catalysed by L-lactate dehydrogenase: SD1155_02755.
* (S)-Lactate <=> (R)-Lactate (R01450, EC 5.1.2.1). Catalysed by lactate racemase: SD1155_05785.
* Acetaldehyde <=> Acetate. Acetaldehyde + NAD+ + H2O <=> Acetate + NADH + H+ (R00710, EC 1.2.1.3). Catalysed by aldehyde dehydrogenase (NAD+): SD1155_00320, SD1155_02340.
* (R)-S-Lactoylglutathione => (R)-Lactate. (R)-S-Lactoylglutathione + H2O <=> Glutathione + (R)-Lactate (R01736, EC 3.1.2.6). Catalysed by hydroxyacylglutathione hydrolase: SD1155_09810.
* Methylglyoxal => Pyruvate. Methylglyoxal + NAD+ + H2O <=> Pyruvate + NADH + H+ (R00203, EC 1.2.1.22). Catalysed by lactaldehyde dehydrogenase / glycolaldehyde dehydrogenase: SD1155_02295.
* (S)-Lactaldehyde => (S)-Lactate. (S)-Lactaldehyde + NAD+ + H2O <=> (S)-Lactate + NADH + H+ (R01446, EC 1.2.1.22). Catalysed by lactaldehyde dehydrogenase / glycolaldehyde dehydrogenase: SD1155_02295.
* Methylglyoxal => (R)-Lactate. (R)-Lactate <=> Methylglyoxal + H2O (R09796, EC 4.2.1.130). Catalysed by D-lactate dehydratase / protein deglycase: SD1155_04915.

## Compounds on the reference map, across all species
Pyruvate; Acetyl-CoA; Acetate; Oxaloacetate; Succinate; Formate; Thiamin diphosphate; Phosphoenolpyruvate; Malonyl-CoA; Acetaldehyde; Fumarate; (S)-Malate; (S)-Lactate; Acetyl phosphate; (R)-Lactate; Acetoacetyl-CoA; (S)-Lactaldehyde; Ethanol; Methylglyoxal; (R)-Lactaldehyde; (R)-2-Hydroxybutane-1,2,4-tricarboxylate; (R)-2-Ethylmalate; alpha-Isopropylmalate; Acetylenedicarboxylate; (R)-S-Lactoylglutathione; 2-Hydroxyethylenedicarboxylate; 2-(alpha-Hydroxyethyl)thiamine diphosphate; Acetyl adenylate; 2-Propylmalate; Enzyme N6-(lipoyl)lysine; Enzyme N6-(dihydrolipoyl)lysine; [Dihydrolipoyllysine-residue acetyltransferase] S-acetyldihydrolipoyllysine

## Modules complete in this genome
* Phosphate acetyltransferase-acetate kinase pathway, acetyl-CoA => acetate (M00579)
* Pyruvate oxidation, pyruvate => acetyl-CoA (M00307)

## Related pathways
* Glycolysis / Gluconeogenesis; Citrate cycle (TCA cycle); Fatty acid biosynthesis; Alanine, aspartate and glutamate metabolism; Glycine, serine and threonine metabolism; Valine, leucine and isoleucine biosynthesis; Lysine biosynthesis; Glyoxylate and dicarboxylate metabolism; Propanoate metabolism; Butanoate metabolism; Nicotinate and nicotinamide metabolism
